MapMan bin: DNA damage response > nucleotide excision repair (NER) > multi-functional TFIIh complex > core module > subunit SSL1
Species: Amborella trichopoda
Database: MapMan bin assignment (PLAZA 5.0)
Identifier: 14.6.3.2.2
Parent bin: DNA damage response > nucleotide excision repair (NER) > multi-functional TFIIh complex > core module

Genes assigned to this bin (1):
- ATR0580G285
